One subsystem of EMBL GEMs Neoasaia chiangmaiensis NBRC 101099, a genome-scale metabolic model of Neoasaia chiangmaiensis NBRC 101099: 10 reactions and 10 genes.
The model file names no subsystems; reactions are grouped by the subsystem or pathway that their identifiers have in BiGG, VMH, KEGG or MetaCyc, so a group may be only a fragment of its pathway.

1. Adenosylhomocysteinase, EC 3.3.1.1
   S-Adenosyl-L-homocysteine + H2O <-> Adenosine + L-Homocysteine  (cytosol)
   Genes: WP_077808556.1

2. Methionine synthase, EC 2.1.1.13
   5-Methyltetrahydrofolate + L-Homocysteine -> H+ + L-Methionine + 5,6,7,8-Tetrahydrofolate  (cytosol)
   Genes: WP_077806480.1

3. Methionine adenosyltransferase, EC 2.5.1.6
   ATP + H2O + L-Methionine -> S-Adenosyl-L-methionine + Phosphate + Diphosphate  (cytosol)
   Genes: WP_077806761.1

4. Methionine oxidation (spontaneous)
   Hydrogen peroxide + L-Methionine -> H2O + L-Methionine Sulfoxide  (cytosol)
   Genes: none (spontaneous)

5. L-methionine-S-oxide reductase, EC 1.8.4.14
   L-Methionine Sulfoxide + Reduced thioredoxin -> H2O + L-Methionine + Oxidized thioredoxin  (cytosol)
   Genes: WP_077805934.1 or (WP_077805934.1 and WP_077807241.1) or (WP_077805934.1 and WP_077808353.1)

6. Methionine oxidation 2 (spontaneous)
   Hydrogen peroxide + L-Methionine -> H2O + L-methionine-R-sulfoxide  (cytosol)
   Genes: none (spontaneous)

7. L-methionine-R-sulfoxide reductase, EC 1.8.4.14
   L-methionine-R-sulfoxide + Reduced thioredoxin -> H2O + L-Methionine + Oxidized thioredoxin  (cytosol)
   Genes: WP_077805934.1 or WP_077806555.1 or (WP_077806555.1 and WP_077807241.1) or (WP_077806555.1 and WP_077808353.1)

8. Homoserine O trans acetylase, EC 2.3.1.31
   Acetyl-CoA + L-Homoserine <-> Coenzyme A + O Acetyl L homoserine  (cytosol)
   Genes: WP_077806506.1 and WP_077806507.1

9. Metb1, EC 2.5.1.48
   L-Cysteine + O Acetyl L homoserine -> Acetate + L-Cystathionine + H+  (cytosol)

10. Cystathionine b-lyase, EC 4.4.1.8
   L-Cystathionine + H2O -> L-Homocysteine + Ammonium + Pyruvate  (cytosol)
   Genes: WP_077808294.1

Subsystem: Methionine Metabolism